9541 (GEMsforTrophicLevels): Transport reactions (part 15 of 18)
Organism: Macaca fascicularis
4001 reactions and 575 genes.

reaction | equation | compartment | EC | gene rule | PMID
Intracellular Transport of 1-Vaccenoyl-Cholesterol, Cholesterol-Ester (18:1, Delta 11) | 1-Vaccenoyl-Cholesterol, Cholesterol-Ester (18:1, Delta 11) [cytosol] <-> 1-Vaccenoyl-Cholesterol, Cholesterol-Ester (18:1, Delta 11) [lysosome] | several | - | - | -
Transport of 1-Timnodnoyl-Cholesterol, Cholesterol-Ester (20:5, Delta 5, 8, 11, 14, 17) | 1-Timnodnoyl-Cholesterol, Cholesterol-Ester (20:5, Delta 5,8,11,14,17) [extracellular] <-> 1-Timnodnoyl-Cholesterol, Cholesterol-Ester (20:5, Delta 5,8,11,14,17) [cytosol] | several | - | - | -
Intracellular Transport of 1-Timnodnoyl-Cholesterol, Cholesterol-Ester (20:5, Delta 5, 8, 11, 14, 17) | 1-Timnodnoyl-Cholesterol, Cholesterol-Ester (20:5, Delta 5,8,11,14,17) [cytosol] <-> 1-Timnodnoyl-Cholesterol, Cholesterol-Ester (20:5, Delta 5,8,11,14,17) [lysosome] | several | - | - | -
Transport of Cholesteryl Arachidonate, Cholesterol-Ester (20:4, Delta 5, 8, 11, 14) | Cholesteryl Arachidonate, Cholesterol-Ester (20:4, Delta 5,8,11,14) [extracellular] <-> Cholesteryl Arachidonate, Cholesterol-Ester (20:4, Delta 5,8,11,14) [cytosol] | several | - | - | -
Intracellular Transport of Cholesteryl Arachidonate, Cholesterol-Ester (20:4, Delta 5, 8, 11, 14) | Cholesteryl Arachidonate, Cholesterol-Ester (20:4, Delta 5,8,11,14) [cytosol] <-> Cholesteryl Arachidonate, Cholesterol-Ester (20:4, Delta 5,8,11,14) [lysosome] | several | - | - | -
Transport of Cholesteryl Docosahexanoate, Cholesterol-Ester (22:6, Delta 4, 7, 10, 13, 16, 19) | Cholesteryl Docosahexanoate, Cholesterol-Ester (22:6, Delta 4,7,10,13,16,19) [extracellular] <-> Cholesteryl Docosahexanoate, Cholesterol-Ester (22:6, Delta 4,7,10,13,16,19) [cytosol] | several | - | - | -
Intracellular Transport of Cholesteryl Docosahexanoate, Cholesterol-Ester (22:6, Delta 4, 7, 10, 13, 16, 19) | Cholesteryl Docosahexanoate, Cholesterol-Ester (22:6, Delta 4,7,10,13,16,19) [cytosol] <-> Cholesteryl Docosahexanoate, Cholesterol-Ester (22:6, Delta 4,7,10,13,16,19) [lysosome] | several | - | - | -
Transport of 1-Docosatetraenoyglycerophosphoethanolamine (22:4, Delta 7, 10, 13, 16) | 1-Docosatetraenoyglycerophosphoethanolamine (22:4, Delta 7, 10, 13, 16) [extracellular] <-> 1-Docosatetraenoyglycerophosphoethanolamine (22:4, Delta 7, 10, 13, 16) [cytosol] | several | - | - | -
Transport of Lysopc A C26:1 (Delta 5) | Lysopc A C26:1 (Delta 5) [extracellular] <-> Lysopc A C26:1 (Delta 5) [cytosol] | several | - | - | -
Transport of Lysopc A C28:1 (Delta 5) | Lysopc A C28:1 (Delta 5) [extracellular] <-> Lysopc A C28:1 (Delta 5) [cytosol] | several | - | - | -
Transport of Lysopc A C28:0 | Lysopc A C28:0 [extracellular] <-> Lysopc A C28:0 [cytosol] | several | - | - | -
Transport of 3-Hydroxy Butyryl Carnitine | 3-Hydroxy Butyryl Carnitine [extracellular] <-> 3-Hydroxy Butyryl Carnitine [cytosol] | several | - | - | -
Transport of 3-Hydroxydodecanoylcarnitine | 3-Hydroxydodecanoylcarnitine [extracellular] <-> 3-Hydroxydodecanoylcarnitine [cytosol] | several | - | - | -
Transport of 3-Hydroxydecanoylcarnitine | 3-Hydroxydecanoylcarnitine [extracellular] <-> 3-Hydroxydecanoylcarnitine [cytosol] | several | - | - | -
Transport of 3-Hydroxyhexadecenoylcarnitine | 3-Hydroxyhexadecenoylcarnitine [extracellular] <-> 3-Hydroxyhexadecenoylcarnitine [cytosol] | several | - | - | -
Transport of 3-Hydroxyhexadecanoylcarnitine | 3-Hydroxyhexadecanoylcarnitine [extracellular] <-> 3-Hydroxyhexadecanoylcarnitine [cytosol] | several | - | - | -
Transport of 3-Hydroxy-Isovaleryl Carnitine | 3-Hydroxy-Isovaleryl Carnitine [extracellular] <-> 3-Hydroxy-Isovaleryl Carnitine [cytosol] | several | - | - | -
Transport of 3-Hydroxyoctadecadienoylcarnitine | 3-Hydroxyoctadecadienoylcarnitine [extracellular] <-> 3-Hydroxyoctadecadienoylcarnitine [cytosol] | several | - | - | -
Transport of 3-Hydroxyoctadecanoyl Carnitine | 3-Hydroxyoctadecanoyl Carnitine [extracellular] <-> 3-Hydroxyoctadecanoyl Carnitine [cytosol] | several | - | - | -
Transport of 3-Hydroxy-Octadecenoyl Carnitine | 3-Hydroxy-Octadecenoyl Carnitine [extracellular] <-> 3-Hydroxy-Octadecenoyl Carnitine [cytosol] | several | - | - | -
Transport of 3-Hydroxy-Tetradecanoyl Carnitine | 3-Hydroxy-Tetradecanoyl Carnitine [extracellular] <-> 3-Hydroxy-Tetradecanoyl Carnitine [cytosol] | several | - | - | -
Transport of 3-Hydroxy Tetradecenoyl-7-Carnitine | 3-Hydroxy Tetradecenoyl-7-Carnitine [extracellular] <-> 3-Hydroxy Tetradecenoyl-7-Carnitine [cytosol] | several | - | - | -
Transport of 3-Hydroxy Trans7, 10-Hexadecadienoyl Carnitine | 3-Hydroxy Trans7,10-Hexadecadienoyl Carnitine [extracellular] <-> 3-Hydroxy Trans7,10-Hexadecadienoyl Carnitine [cytosol] | several | - | - | -
Transport of 3-Hydroxy Trans5, 8Tetradecadienoyl Carnitine | 3-Hydroxy Trans5,8Tetradecadienoyl Carnitine [extracellular] <-> 3-Hydroxy Trans5,8Tetradecadienoyl Carnitine [cytosol] | several | - | - | -
Transport of Decenoyl Carnitine | Decenoyl Carnitine [extracellular] <-> Decenoyl Carnitine [cytosol] | several | - | - | -
Transport of Decanoyl Carnitine | Decanoyl Carnitine [extracellular] <-> Decanoyl Carnitine [cytosol] | several | - | - | -
Transport of Sebacoyl Carnitine | Sebacoyl Carnitine [extracellular] <-> Sebacoyl Carnitine [cytosol] | several | - | - | -
Transport of Dodecanedioyl Carnitine | Dodecanedioyl Carnitine [extracellular] <-> Dodecanedioyl Carnitine [cytosol] | several | - | - | -
Transport of Hexadecanedioic Acid Mono-L-Carnitine Ester | Hexadecanedioic Acid Mono-L-Carnitine Ester [extracellular] <-> Hexadecanedioic Acid Mono-L-Carnitine Ester [cytosol] | several | - | - | -
Transport of Malonyl Carnitine | Malonyl Carnitine [extracellular] <-> Malonyl Carnitine [cytosol] | several | - | - | -
Transport of Succinyl Carnitine | Succinyl Carnitine [extracellular] <-> Succinyl Carnitine [cytosol] | several | - | - | -
Transport of Tiglyl Carnitine | Tiglyl Carnitine [extracellular] <-> Tiglyl Carnitine [cytosol] | several | - | - | -
Transport of Glutaryl Carnitine | Glutaryl Carnitine [extracellular] <-> Glutaryl Carnitine [cytosol] | several | - | - | -
Transport of Adipoyl Carnitine | Adipoyl Carnitine [extracellular] <-> Adipoyl Carnitine [cytosol] | several | - | - | -
Transport of Octenoyl Carnitine | Octenoyl Carnitine [extracellular] <-> Octenoyl Carnitine [cytosol] | several | - | - | -
Transport of Octanoyl Carnitine | L-octanoylcarnitine [extracellular] <-> L-octanoylcarnitine [cytosol] | several | - | - | -
Transport of Suberyl Carnitine | Suberyl Carnitine [extracellular] <-> Suberyl Carnitine [cytosol] | several | - | - | -
Transport of Lauroyl Carnitine | Lauroyl Carnitine [extracellular] <-> Lauroyl Carnitine [cytosol] | several | - | - | -
Transport of Dodecenoyl Carnitine | Dodecenoyl Carnitine [extracellular] <-> Dodecenoyl Carnitine [cytosol] | several | - | - | -
Transport of Decadienoyl Carnitine | Decadienoyl Carnitine [extracellular] <-> Decadienoyl Carnitine [cytosol] | several | - | - | -
Transport of Palmitoleoyl-Carnitine | palmitoleoyl-carnitine [extracellular] <-> palmitoleoyl-carnitine [cytosol] | several | - | - | -
Transport of Isovaleryl Carnitine | Isovaleryl Carnitine [extracellular] <-> Isovaleryl Carnitine [cytosol] | several | - | - | -
Transport of 6Z,9Z-Octadecadienoylcarnitine | (6Z,9Z)-octadecadienoylcarnitine [extracellular] <-> (6Z,9Z)-octadecadienoylcarnitine [cytosol] | several | - | - | -
Transport of L-Oleoylcarnitine | octadecenoylcarnitine(5) [extracellular] <-> octadecenoylcarnitine(5) [cytosol] | several | - | - | -
Transport of O-Octadecanoyl-R-Carnitine | stearoylcarnitine [extracellular] <-> stearoylcarnitine [cytosol] | several | - | - | -
Transport of Tetradecadienoyl Carnitine | Tetradecadienoyl Carnitine [extracellular] <-> Tetradecadienoyl Carnitine [cytosol] | several | - | - | -
Transport of Tetradecenoyl Carnitine | Tetradecenoyl Carnitine [extracellular] <-> Tetradecenoyl Carnitine [cytosol] | several | - | - | -
Intracellular Transport for Benzoyl-Glycine | hippurate [mitochondria] <-> hippurate [cytosol] | several | - | - | -
Transport of Hippurate (Benzoylglycine), Extracellular | hippurate [cytosol] <-> hippurate [extracellular] | several | - | - | -
Transport of Phenylacetylglycine, Mitochondrial | phenylacetylglycine [mitochondria] <-> phenylacetylglycine [cytosol] | several | - | - | -
Transport of phenylacetylglycine | phenylacetylglycine [cytosol] <-> phenylacetylglycine [extracellular] | several | - | - | 19072164
Transport of Hexanoate (N-C6:0), Mitochondrial | Hexanoate (N-C6:0) [mitochondria] <-> Hexanoate (N-C6:0) [cytosol] | several | - | - | -
Transport of Hexanoate (N-C6:0), Peroxisome | Hexanoate (N-C6:0) [peroxisome] <-> Hexanoate (N-C6:0) [cytosol] | several | - | - | -
Transport of Hexanoate (N-C6:0), Extracellular | Hexanoate (N-C6:0) [cytosol] <-> Hexanoate (N-C6:0) [extracellular] | several | - | - | -
Transport of Homocystine | L-Homocystine [cytosol] <-> L-Homocystine [extracellular] | several | - | - | -
Transport of Phosphatidate, Mitochondrial | phosphatidate-LD-TAG pool [cytosol] <-> phosphatidate-LD-TAG pool [mitochondria] | several | 3.2.1.18 | - | 22041191
3-Methoxytyramine Secretion via Secretory Vesicle (ATP Driven) | 3 3-methoxytyramine [cytosol] + 2 ATP [cytosol] + 2 H2O [cytosol] -> 2 ADP [cytosol] + 2 H+ [cytosol] + 2 Pi [cytosol] + 3 3-methoxytyramine [extracellular] | several | - | - | 21749716
Homocysteine Transport, Extracellular | homocysteine [extracellular] <-> homocysteine [cytosol] | several | - | - | 21749716
Proton Diffusion | H+ [extracellular] <-> H+ [cytosol] | several | - | - | 21749716
Core4 (Mucin O-Glycan) Export | core 4 [Golgi apparatus] -> core 4 [extracellular] | several | - | - | 25901891
Core5 (Mucin O-Glycan) Export | core 5 [Golgi apparatus] -> core 5 [extracellular] | several | - | - | 25901891
Core7 (Mucin O-Glycan) Export | core 7 [Golgi apparatus] -> core 7 [extracellular] | several | - | - | 25901891
Core8 (Mucin O-Glycan) Export | core 8 [Golgi apparatus] -> core 8 [extracellular] | several | - | - | 25901891
Dst_Antigen (Mucin O-Glycan) Export | disialyl-T antigen [Golgi apparatus] -> disialyl-T antigen [extracellular] | several | - | - | 25901891
Galactosamine Import | D-Galactosamine [extracellular] <-> D-Galactosamine [cytosol] | several | - | - | 25901891
Menaquinone Secretion/ Uptake (Menaquinone 10) | Menaquinone-10 [cytosol] <-> Menaquinone-10 [extracellular] | several | - | - | 25901891
Menaquinone Secretion/ Uptake (Menaquinone 11) | Menaquinone-11 [cytosol] <-> Menaquinone-11 [extracellular] | several | - | - | 25901891
Menaquinone Secretion/ Uptake (Menaquinone 7) | Menaquinone-7 [cytosol] <-> Menaquinone-7 [extracellular] | several | - | - | 25901891
Menaquinone Secretion/ Uptake (Menaquinone 9) | Menaquinone-9 [cytosol] <-> Menaquinone-9 [extracellular] | several | - | - | 25901891
De-Fuc Form of Pa6 (W/O Peptide Linkage) Transport, Lysosome to Extracellular | de-Fuc form of PA6 (wo peptide linkage) [extracellular] <-> de-Fuc form of PA6 (wo peptide linkage) [cytosol] | several | - | - | 25901891
Stn_Antigen (Mucin O-Glycan) Export | sialyl-Tn antigen [Golgi apparatus] -> sialyl-Tn antigen [extracellular] | several | - | - | 25901891
Lipoamide Transport | H+ [extracellular] + lipoamide [extracellular] <-> H+ [cytosol] + lipoamide [cytosol] | several | 3.1.1.23 | - | 17536819
Transport of Lipoamide, Mitochondrial | lipoamide [cytosol] + H+ [inner mitochondria] -> H+ [mitochondria] + lipoamide [mitochondria] | several | - | - | -
Transport of F1Alpha, Lysosomal | F1alpha [extracellular] <-> F1alpha [lysosome] | several | 6.2.1.2 | - | -
HMR_8259 | F1alpha [Golgi apparatus] <-> F1alpha [lysosome] | several | - | - | -
Transport of F1Alpha, Golgi Apparatus | F1alpha [extracellular] <-> F1alpha [Golgi apparatus] | several | - | - | -
Transport of gncore  1, Golgi Apparatus | glcnac-alpha-1,4-core 1 [Golgi apparatus] <-> glcnac-alpha-1,4-core 1 [cytosol] | several | - | - | -
Extracellular Transport of gncore  1 | glcnac-alpha-1,4-core 1 [cytosol] <-> glcnac-alpha-1,4-core 1 [extracellular] | several | - | - | -
Transport of 3-(4-Hydroxyphenyl)Lactate, Mitochondrial | 4-hydroxyphenyllactate [cytosol] + H+ [cytosol] <-> H+ [mitochondria] + 4-hydroxyphenyllactate [mitochondria] | several | - | - | -
Transport of 3-Hydroxy-Isobutyrate, Mitochondrial | 3-hydroxyisobutyrate [mitochondria] -> 3-hydroxyisobutyrate [cytosol] | several | - | - | -
Transport of 3-Hydroxy-2-Methylpropanoate, Diffusion | 3-hydroxyisobutyrate [cytosol] <-> 3-hydroxyisobutyrate [extracellular] | several | 3.1.1.4 | - | -
Transport of 3-Hydroxypropionate, Mitochondrial | hydracrylate [cytosol] <-> hydracrylate [mitochondria] | several | - | - | -
Transport of N-Acetyl-L-Glutamate, Mitochondrial | N-acetyl-L-glutamate [cytosol] <-> N-acetyl-L-glutamate [mitochondria] | several | 6.2.1.2 | - | -
Transport of Phosphatidyl Glycerol Phosphate, Mitochondrial | PGP-CL pool [mitochondria] <-> PGP-CL pool [cytosol] | several | 6.2.1.2 | - | -
Transport of O-Methylhippurate, Extracellular | O-methylhippurate [cytosol] <-> O-methylhippurate [extracellular] | several | - | - | 4436409
Transport of 5Alpha-Cholest-7-En-3Beta-Ol, Endoplasmatic Reticulum | lathosterol [cytosol] <-> lathosterol [endoplasmic reticulum] | several | - | - | -
Transport of Phosphatidylglycerol, Endoplasmatic Reticulum | PG-CL pool [mitochondria] <-> PG-CL pool [cytosol] | several | - | - | -
Phosphatidylglycerol Transport | PG-CL pool [extracellular] <-> PG-CL pool [cytosol] | several | 3.1.3.18 | - | 2164460, 6290284
Phosphatidylglycerol Transport by ABCa3 | ATP [cytosol] + H2O [cytosol] + PG-CL pool [cytosol] -> ADP [cytosol] + H+ [cytosol] + Pi [cytosol] + PG-CL pool [extracellular] | several | - | ABCA3 | -
Transport of Phosphorylase-Limit Dextrin | glycogenin G4G4 [cytosol] <-> glycogenin G4G4 [extracellular] | several | - | - | -
Transport of 3Alpha, 7Alpha-Dihydroxy-5Beta-Cholestanate, Active Transport | 3alpha,7alpha-dihydroxy-5beta-cholestanate [cytosol] + ATP [cytosol] + H2O [cytosol] -> ADP [cytosol] + H+ [cytosol] + Pi [cytosol] + 3alpha,7alpha-dihydroxy-5beta-cholestanate [extracellular] | several | - | ABCC11 or ABCB11 or ABCC3 | 19498215
Transport of 3Alpha, 7Alpha-Dihydroxy-5Beta-Cholestanate, Sodium Symport | 3alpha,7alpha-dihydroxy-5beta-cholestanate [cytosol] + Na+ [cytosol] <-> Na+ [extracellular] + 3alpha,7alpha-dihydroxy-5beta-cholestanate [extracellular] | several | - | SLC10A1 | 19498215
Transport of 3Alpha, 7Alpha, 12Alpha-Trihydroxy-5Beta-Cholestanoate, Active Transport | 3alpha,7alpha,12alpha-trihydroxy-5beta-cholestanate [cytosol] + ATP [cytosol] + H2O [cytosol] -> ADP [cytosol] + H+ [cytosol] + Pi [cytosol] + 3alpha,7alpha,12alpha-trihydroxy-5beta-cholestanate [extracellular] | several | - | ABCC11 or ABCB11 or ABCC3 | 19498215
Transport of 3Alpha, 7Alpha, 12Alpha-Trihydroxy-5Beta-Cholestanoate, Sodium Symport | 3alpha,7alpha,12alpha-trihydroxy-5beta-cholestanate [cytosol] + Na+ [cytosol] <-> Na+ [extracellular] + 3alpha,7alpha,12alpha-trihydroxy-5beta-cholestanate [extracellular] | several | - | SLC10A1 | 19498215
Transport of 5Beta-Cholestane-3Alpha, 7Alpha, 26-Triol, Active Transport | 5beta-cholestane-3alpha,7alpha,26-triol [cytosol] + ATP [cytosol] + H2O [cytosol] -> ADP [cytosol] + H+ [cytosol] + Pi [cytosol] + 5beta-cholestane-3alpha,7alpha,26-triol [extracellular] | several | - | ABCC11 or ABCB11 or ABCC3 | 19498215
Transport of 5Beta-Cholestane-3Alpha, 7Alpha, 26-Triol, Sodium Symport | 5beta-cholestane-3alpha,7alpha,26-triol [cytosol] + Na+ [cytosol] <-> Na+ [extracellular] + 5beta-cholestane-3alpha,7alpha,26-triol [extracellular] | several | - | SLC10A1 | 19498215
Transport of 7-Ketolithocholate, Active Transport | ATP [cytosol] + H2O [cytosol] + 7-Ketolithocholate [cytosol] -> ADP [cytosol] + H+ [cytosol] + Pi [cytosol] + 7-Ketolithocholate [extracellular] | several | - | ABCC11 or ABCB11 or ABCC3 | 19498215
Transport of 7-Ketolithocholate, Sodium Symport | Na+ [cytosol] + 7-Ketolithocholate [cytosol] <-> Na+ [extracellular] + 7-Ketolithocholate [extracellular] | several | - | SLC10A1 | 19498215
Transport of Glycylleucine by the Apical Pept1 Amino Acid Transporters | H+ [extracellular] + Glycylleucine [extracellular] -> H+ [cytosol] + Glycylleucine [cytosol] | several | - | SLC15A1 | 7858848, 14965252, 14977407, 10330047
Menaquinone Secretion/ Uptake (Menaquinone 8) | Menaquinone-8 [cytosol] <-> Menaquinone-8 [extracellular] | several | - | - | 25901891
Transport of Phenylpyruvate via Proton Symport | H+ [extracellular] + phenylpyruvate [extracellular] <-> H+ [cytosol] + phenylpyruvate [cytosol] | several | - | SLC16A7 or SLC16A1 | 4418160
Transport of Phenylpyruvate via Proton Symport, Mitochondrial | H+ [mitochondria] + phenylpyruvate [mitochondria] <-> H+ [cytosol] + phenylpyruvate [cytosol] | several | - | MPC1 and MPC2 | 22883228, 25748677
Transport of 3-Methoxy-4-Hydroxymandelate, Mitochondrial | vanillylmandelate [mitochondria] -> vanillylmandelate [cytosol] | several | - | - | 15317907
Transport 3-Methoxy-4-Hydroxymandelate, Extracellular | vanillylmandelate [cytosol] -> vanillylmandelate [extracellular] | several | - | - | 15317907
Transport of Glyoxylate, Extracellular | glyoxalate [cytosol] -> glyoxalate [extracellular] | several | - | - | 17055076, 23966945
2-Methylbutyrylglycine Transport, Mitochondrial | 2-methylbutyrylglycine [mitochondria] -> 2-methylbutyrylglycine [cytosol] | several | - | - | -
3-Methyl-Crotonyl-Glycine Transport, Mitochondrial | 3-methylcrotonoylglycine [mitochondria] -> 3-methylcrotonoylglycine [cytosol] | several | - | - | -
Isovalerylglycine Transport, Mitochondrial | isovalerylglycine [mitochondria] -> isovalerylglycine [cytosol] | several | - | - | -
Transport of N-Acetyl-Tyrosine into Cytosol | N-Acetyl-Tyrosine [mitochondria] -> N-Acetyl-Tyrosine [cytosol] | several | - | - | 7705801, 2507878, 11005799
Secretion of N-Acetyl-Tyrosine | N-Acetyl-Tyrosine [cytosol] -> N-Acetyl-Tyrosine [extracellular] | several | - | - | 7705801, 2507878, 11005799
Transport of Succinylacetone | Succinylacetone [cytosol] -> Succinylacetone [extracellular] | several | - | - | -
Transport of Acetyl-Vanilalanine | N-Acetylvanilalanine [mitochondria] -> N-Acetylvanilalanine [cytosol] | several | - | - | -
Secretion of Acetyl-Vanilalanine | N-Acetylvanilalanine [cytosol] -> N-Acetylvanilalanine [extracellular] | several | - | - | -
Secretion of Vanil-Lactate | Vanil-Lactate [cytosol] -> Vanil-Lactate [extracellular] | several | - | - | -
Transport of 2-Hydroxy-3-Methyl-Valerate | 2-Hydroxy-3-Methyl-Valerate [cytosol] <-> 2-Hydroxy-3-Methyl-Valerate [extracellular] | several | - | - | -
Transport of 2-Hydroxy-Isovalerate | 2-Hydroxy-Isovalerate [cytosol] <-> 2-Hydroxy-Isovalerate [extracellular] | several | - | - | -
Transport of 2-Methyl-3-Hydroxy-Butyrate, Mitochondrial | 2-Methyl-3-Hydroxy-Butyrate [mitochondria] -> 2-Methyl-3-Hydroxy-Butyrate [cytosol] | several | - | - | -
Transport of 2-Methyl-3-Hydroxy-Butyrate, Extracellular | 2-Methyl-3-Hydroxy-Butyrate [cytosol] -> 2-Methyl-3-Hydroxy-Butyrate [extracellular] | several | - | - | -
Transport of 2-Methyl-3-Oxo-Valerate, Mitochondrial | 2-Methyl-3-Oxo-Valerate [mitochondria] -> 2-Methyl-3-Oxo-Valerate [cytosol] | several | - | - | -
Transport of 2-Methyl-3-Hydroxy-Valerate | 2-Methyl-3-Hydroxy-Valerate [cytosol] -> 2-Methyl-3-Hydroxy-Valerate [extracellular] | several | - | - | -
Transport of 3-Hydroxy-3-Methyl-Glutarate | 3-Hydroxy-3-Methyl-Glutarate [cytosol] -> 3-Hydroxy-3-Methyl-Glutarate [extracellular] | several | - | - | -
Transport of 3-Methyl-Glutaconate, Mitochondrial | 3-Methyl-Glutaconate [mitochondria] -> 3-Methyl-Glutaconate [cytosol] | several | - | - | -
Transport of 3-Methyl-Glutaconate, Extracellular | 3-Methyl-Glutaconate [cytosol] -> 3-Methyl-Glutaconate [extracellular] | several | - | - | -
Transport of 3-Methyl-Glutarate | 3-Methyl-Glutarate [cytosol] -> 3-Methyl-Glutarate [extracellular] | several | - | - | -
Transport of Propionyl-Glycine, Mitochondrial | Propionyl-Glycine [mitochondria] -> Propionyl-Glycine [cytosol] | several | - | - | -
Transport of Propionyl-Glycine, Extracellular | Propionyl-Glycine [cytosol] -> Propionyl-Glycine [extracellular] | several | - | - | -
Transport of Mevalonate-Lactone | Mevalonate-Lactone [cytosol] -> Mevalonate-Lactone [extracellular] | several | - | - | 11522061
Transport of Tiglylglycine, Mitochondrial | Tiglyl Glycine [mitochondria] -> Tiglyl Glycine [cytosol] | several | - | - | -
Transport of Tiglylglycine, Extracellular | Tiglyl Glycine [cytosol] -> Tiglyl Glycine [extracellular] | several | - | - | -
Transport of 3-Hydroxy-Glutarate, Mitochondrial | 3-Hydroxy-Glutarate [mitochondria] -> 3-Hydroxy-Glutarate [cytosol] | several | - | - | 16573641, 18348873, 16111821
Transport of 3-Hydroxy-Glutarate, Extracellular | 3-Hydroxy-Glutarate [cytosol] -> 3-Hydroxy-Glutarate [extracellular] | several | - | - | 16573641, 18348873, 16111821
Transport of Glutaconate, Mitochondrial | Glutaconate [mitochondria] -> Glutaconate [cytosol] | several | - | - | 15922108
Transport of Glutaconate, Extracellular | Glutaconate [cytosol] -> Glutaconate [extracellular] | several | - | - | 15922108
Transport of 3-Hydroxy-Isovalerate, Mitochondrial | 3-Hydroxyisovaleric Acid [mitochondria] -> 3-Hydroxyisovaleric Acid [cytosol] | several | - | - | 4684367, 7116632
Transport of 3-Hydroxy-Isovalerate, Extracellular | 3-Hydroxyisovaleric Acid [cytosol] -> 3-Hydroxyisovaleric Acid [extracellular] | several | - | - | 4684367, 7116632
Transport of 3-Hydroxy-Adipate, Peroxisomal | 3-Hydroxy-Adipate [peroxisome] -> 3-Hydroxy-Adipate [cytosol] | several | - | - | 2739576
Transport of 3-Hydroxy-Adipate, Extracellular | 3-Hydroxy-Adipate [cytosol] -> 3-Hydroxy-Adipate [extracellular] | several | - | - | 2739576
Transportof 3-Hydroxy-Sebacic Acid, Peroxisomal | 3-Hydroxy-Sebacic Acid [peroxisome] -> 3-Hydroxy-Sebacic Acid [cytosol] | several | - | - | 8295400, 14708889, 1444166
Transport of 3-Hydroxy-Sebacic Acid, Extracellular | 3-Hydroxy-Sebacic Acid [cytosol] -> 3-Hydroxy-Sebacic Acid [extracellular] | several | 2.3.1.1 | - | 8295400, 14708889, 1444166
Transport of 3-Hydoxy-Suberic Acid, Peroxisomal | 3-Hydoxy-Suberic Acid [peroxisome] -> 3-Hydoxy-Suberic Acid [cytosol] | several | - | - | 2001377
Transport of 3-Hydoxy-Suberic Acid, Extracellular | 3-Hydoxy-Suberic Acid [cytosol] -> 3-Hydoxy-Suberic Acid [extracellular] | several | - | - | 2001377
Transport of 5-Hydroxy-Hexanoate, Extracellular | 5-Hydroxyhexanoic Acid [cytosol] -> 5-Hydroxyhexanoic Acid [extracellular] | several | 2.6.1.2 | - | 8371066
Transport of 7-Hydroxy-Octanoate, Extracellular | 7-Hydroxy-Octanoate [cytosol] -> 7-Hydroxy-Octanoate [extracellular] | several | - | - | 8799296, 2094705
Transport of Ethylmalonic Acid | Ethylmalonic Acid [cytosol] -> Ethylmalonic Acid [extracellular] | several | - | - | 500826, 8283379, 22133302, 8725270
Transport of Hexanoyl-Glycine | Hexanoyl-Glycine [cytosol] -> Hexanoyl-Glycine [extracellular] | several | - | - | 500826, 8283379, 22133302, 8725270
Transport of Methyl-Succinate | Methyl-Succinate [cytosol] -> Methyl-Succinate [extracellular] | several | - | - | 8799296, 2094705
Transport of Suberyl-Glycine | Suberyl-Glycine [cytosol] -> Suberyl-Glycine [extracellular] | several | - | - | 2775902, 947635
Transport of 4-Hydroxy-Butyrate, Mitochondrial | 4-Hydroxy-Butyrate [mitochondria] -> 4-Hydroxy-Butyrate [cytosol] | several | - | - | 9553943, 3126356
Transport of 4-Hydroxy-Butyrate, Extracellular | 4-Hydroxy-Butyrate [cytosol] -> 4-Hydroxy-Butyrate [extracellular] | several | - | - | 9553943, 3126356
1-Alkyl 2-Acylglycerol 3-Phosphocholine Transport | 1-alkyl-2-lysoglycerol-3-phosphocholine [cytosol] + ATP [cytosol] + H2O [cytosol] -> 1-alkyl-2-lysoglycerol-3-phosphocholine [extracellular] + ADP [cytosol] + H+ [cytosol] + Pi [cytosol] | several | 3.6.3.44, 3.6.3.1 | ABCA1 or ATP8B2 or ATP8B1 or ENSMFAG00000038890 or ATP10A | 9070263, 11355874, 25947375
Transport of 1-Alkyl 2-Acteylglycerol 3-Phosphocholine | 2-acetyl-1-alkyl-sn-glycero-3-phosphocholine [cytosol] + ATP [cytosol] + H2O [cytosol] -> 2-acetyl-1-alkyl-sn-glycero-3-phosphocholine [extracellular] + ADP [cytosol] + H+ [cytosol] + Pi [cytosol] | several | 3.6.3.44, 3.6.3.1 | ABCA1 or ATP8B2 or ATP8B1 or ENSMFAG00000038890 or ATP10A | 9070263, 11355874, 25947375
Transport of Sphingomyeline | SM pool [cytosol] -> SM pool [extracellular] | several | - | - | -
Extracellular Transport of Digalactosylceramidesulfate, Active Transport | ATP [cytosol] + digalactosylceramidesulfate [cytosol] + H2O [cytosol] -> ADP [cytosol] + digalactosylceramidesulfate [extracellular] + H+ [cytosol] + Pi [cytosol] | several | 3.6.3.44 | ABCC1 | -
Extracellular Transport of Sphingomyeline, Active Transport | ATP [cytosol] + H2O [cytosol] + SM pool [cytosol] -> ADP [cytosol] + H+ [cytosol] + Pi [cytosol] + SM pool [extracellular] | several | 3.6.3.44 | ABCC1 | -
Transport of 2-Hydroxy-Glutarate, Extracellular | 2-Hydroxy-Glutarate [cytosol] -> 2-Hydroxy-Glutarate [extracellular] | several | - | - | 16573641
Transport of Glutarate, Extracellular | Glutarate [cytosol] -> Glutarate [extracellular] | several | - | - | -
Transport of 7Z, 10Z-Hexadecadienoic Acid into Cytosol | 7Z,10Z-Hexadecadienoic Acid [mitochondria] + H+ [inner mitochondria] -> H+ [mitochondria] + 7Z,10Z-Hexadecadienoic Acid [cytosol] | several | - | UCP1 | 20388489, 18628202, 11446442, 10428973
Transport of 7Z, 10Z-Hexadecadienoic Acid into Extracellular Space | ATP [cytosol] + H2O [cytosol] + 7Z,10Z-Hexadecadienoic Acid [cytosol] -> ADP [cytosol] + H+ [cytosol] + Pi [cytosol] + 7Z,10Z-Hexadecadienoic Acid [extracellular] | several | - | - | 24653705, 9831619, 5555776, 23104810
Transport of 7, 10, 13-Hexadecatrienoic Acid into Cytosol | (Z,Z,Z)-7,10,13-Hexadecatrienoic Acid [mitochondria] + H+ [inner mitochondria] -> H+ [mitochondria] + (Z,Z,Z)-7,10,13-Hexadecatrienoic Acid [cytosol] | several | - | UCP1 | 20388489, 18628202, 11446442, 10428973
Transport of 7, 10, 13-Hexadecatrienoic Acid into Extracellular Space | ATP [cytosol] + H2O [cytosol] + (Z,Z,Z)-7,10,13-Hexadecatrienoic Acid [cytosol] -> ADP [cytosol] + H+ [cytosol] + Pi [cytosol] + (Z,Z,Z)-7,10,13-Hexadecatrienoic Acid [extracellular] | several | - | - | 24653705, 9831619, 5555776, 23104810
Transport of Trans-Delta-2-Heptadecanoic Acid, Mitochondrial | Trans-Delta-2-Heptadecanoic Acid [mitochondria] + H+ [inner mitochondria] -> H+ [mitochondria] + Trans-Delta-2-Heptadecanoic Acid [cytosol] | several | - | UCP1 | 20388489, 18628202, 11446442, 10428973
Transport of Trans-Delta-2-Heptadecanoic Acid, Extracellular | ATP [cytosol] + H2O [cytosol] + Trans-Delta-2-Heptadecanoic Acid [cytosol] -> ADP [cytosol] + H+ [cytosol] + Pi [cytosol] + Trans-Delta-2-Heptadecanoic Acid [extracellular] | several | - | - | 24653705, 9831619, 5555776, 23104810
Transport of Trans, Cis, Cis-2, 11, 14-Eicosatrienoic Acid | ATP [cytosol] + H2O [cytosol] + Trans,Cis,Cis-2,11,14-Eicosatrienoic Acid [cytosol] -> ADP [cytosol] + H+ [cytosol] + Pi [cytosol] + Trans,Cis,Cis-2,11,14-Eicosatrienoic Acid [extracellular] | several | - | - | -
Transport of 5, 8, 11, 14, 17-Eicosapentenoic Acid, Mitochondrial | 5,8,11,14,17-Eicosapentenoic Acid [mitochondria] + H+ [inner mitochondria] -> H+ [mitochondria] + 5,8,11,14,17-Eicosapentenoic Acid [cytosol] | several | - | UCP1 | 20388489, 18628202, 11446442, 10428973
Transport of 5, 8, 11, 14, 17-Eicosapentenoic Acid, Extracellular Space | ATP [cytosol] + H2O [cytosol] + 5,8,11,14,17-Eicosapentenoic Acid [cytosol] -> ADP [cytosol] + H+ [cytosol] + Pi [cytosol] + 5,8,11,14,17-Eicosapentenoic Acid [extracellular] | several | - | - | 24653705, 9831619, 5555776, 23104810
Transport (ATP-Dependent) into Extracellular Space | 4-hydroxy-2-nonenal [cytosol] + ATP [cytosol] + H2O [cytosol] -> ADP [cytosol] + H+ [cytosol] + Pi [cytosol] + 4-hydroxy-2-nonenal [extracellular] | several | 3.6.3.44 | ABCC1 | 17121932
Transport by Glut-5 Transporter into Extracellular Space | D-glucarate [extracellular] <-> D-glucarate [cytosol] | several | - | SLC2A5 | 23084044
2-Hydroxyphenylacetate Proton Symport, Cytosol | 2-hydroxyphenylacetate [cytosol] + H+ [cytosol] <-> H+ [extracellular] + 2-hydroxyphenylacetate [extracellular] | several | 3.6.3.44 | SLC16A1 | 15686408
N (8)-Acetylspermidinium Transport, Cytosol | N8-acetylspermidine [cytosol] <-> N8-acetylspermidine [extracellular] | several | - | SLC22A1 | 23851697
Facilitated Diffusion Through Uniport Oct1 into Extracellular Space | N-methylhistamine [cytosol] <-> N-methylhistamine [extracellular] | several | 3.6.3.44 | SLC22A3 | 12883891, 16648665
Facilitated Diffusion Through Uniport Oct2 into Extracellular Space | N-methylsalsolinol [cytosol] <-> N-methylsalsolinol [extracellular] | several | - | SLC22A2 | 17460754
Transport by Pmat Transporter into Extracellular Space | H+ [cytosol] + N-methylsalsolinol [cytosol] <-> H+ [extracellular] + N-methylsalsolinol [extracellular] | several | 3.6.3.44 | SLC29A4 | 26376205
Facilitated Diffusion Through Uniport Oct2 into Extracellular Space | salsolinol [cytosol] <-> salsolinol [extracellular] | several | 3.6.3.44 | SLC22A2 | 17460754
Transport by Monocarboxylate Transporter-2 into Extracellular Space | H+ [extracellular] + 2-oxobutyrate [extracellular] <-> 2-oxobutyrate [cytosol] + H+ [cytosol] | several | - | SLC16A7 | 9786900
HMR_5348 | 2-oxobutyrate [cytosol] + H+ [cytosol] -> 2-oxobutyrate [mitochondria] + H+ [mitochondria] | several | - | SLC16A5 or SLC16A7 or SLC16A1 or SLC16A6 or SLC16A4 or SLC16A8 | 12107270, 12739169, 12829793, 17245649, 18375207, 8476015, 8557697, 9786900
HMR_5349 | 2-oxobutyrate [mitochondria] + H+ [inner mitochondria] -> 2-oxobutyrate [cytosol] + H+ [mitochondria] | several | - | SLC16A5 or SLC16A7 or SLC16A1 or SLC16A6 or SLC16A4 or SLC16A8 | 17603022, 6240978, 7876265
Tyraminium Proton Symport, Cytosol | H+ [cytosol] + tyramine [cytosol] <-> H+ [extracellular] + tyramine [extracellular] | several | 3.6.3.44 | SLC29A4 | 16099839
Tyraminium Transport, Cytosol | tyramine [cytosol] <-> tyramine [extracellular] | several | 3.6.3.44 | SLC22A3 or SLC22A2 or SLC22A1 | 16722235
Tryptaminium Transport, Cytosol | H+ [cytosol] + tryptamine [cytosol] <-> H+ [extracellular] + tryptamine [extracellular] | several | - | SLC29A4 | 16099839, 22396231
Transport in via Sodium Symport into Extracellular Space | Na+ [extracellular] + selenomethionine [extracellular] -> Na+ [cytosol] + selenomethionine [cytosol] | several | - | (SLC6A19 and CLTRN) or (SLC6A19 and ACE2) or SLC38A1 or SLC6A14 or SLC38A2 | 2723818
Assumed Passive Diffusion into Extracellular Space | selenomethionine [extracellular] <-> selenomethionine [cytosol] | several | - | - | -
Transport (ATP-Dependent) into Extracellular Space | 5(S)-HEPE [cytosol] + ATP [cytosol] + H2O [cytosol] -> ADP [cytosol] + H+ [cytosol] + Pi [cytosol] + 5(S)-HEPE [extracellular] | several | - | ABCC1 or ABCC4 | 18353444, 23945567
Transport (ATP-Dependent) into Extracellular Space | 5,15-DiHETE [cytosol] + ATP [cytosol] + H2O [cytosol] -> ADP [cytosol] + H+ [cytosol] + Pi [cytosol] + 5,15-DiHETE [extracellular] | several | 3.6.3.44 | ABCC1 or ABCC4 | 18353444, 23945567
Transport (ATP-Dependent) into Extracellular Space | 15-deoxy-prostaglandin J2 [cytosol] + ATP [cytosol] + H2O [cytosol] -> ADP [cytosol] + H+ [cytosol] + Pi [cytosol] + 15-deoxy-prostaglandin J2 [extracellular] | several | - | ABCC1 or ABCC4 | 12835412, 18353444
Transport (ATP-Dependent) into Extracellular Space | 11-dehydro-thromboxane B2 [cytosol] + ATP [cytosol] + H2O [cytosol] -> ADP [cytosol] + H+ [cytosol] + Pi [cytosol] + 11-dehydro-thromboxane B2 [extracellular] | several | 3.6.3.44 | ABCC1 or ABCC4 | 12835412, 18353444
Transport by Ent1/Ent2 into Extracellular Space | quinonoid dihydrobiopterin [extracellular] <-> quinonoid dihydrobiopterin [cytosol] | several | - | SLC29A1 or SLC29A2 | 20956085
Export Mediated by ATP Binding Cassette (ABC) Transporters | ATP [cytosol] + H2O [cytosol] + sphingosine-1-phosphate [cytosol] -> ADP [cytosol] + H+ [cytosol] + Pi [cytosol] + sphingosine-1-phosphate [extracellular] | several | 3.6.3.44 | ABCA1 or ABCC1 | -
Facilitated Diffusion Through Uniport Octs Transporters into Extracellular Space | 1,3-diaminopropane [cytosol] <-> 1,3-diaminopropane [extracellular] | several | - | SLC22A3 or SLC22A2 or SLC22A1 | 23458604, 21128598
(3, 4-Dihydroxyphenyl)Acetate (Dopac) Transport, Cytosol | 3,4-dihydroxyphenylacetate [cytosol] <-> 3,4-dihydroxyphenylacetate [extracellular] | several | - | SLC22A6 or SLC22A8 | 14737013
3, 4-Dihydroxymandelate Transport, Cytosol | 3,4-dihydroxymandelate [cytosol] <-> 3,4-dihydroxymandelate [extracellular] | several | - | SLC22A6 or SLC22A8 | 14737013
5-Methoxytryptophol Transport, Cytosol | 5-methoxytryptophol [cytosol] <-> 5-methoxytryptophol [extracellular] | several | - | SLC22A6 or SLC22A8 | 14737013
Transport of Isobutyrylglycine into Cytosol | isobutyrylglycine [mitochondria] -> isobutyrylglycine [cytosol] | several | - | - | 20836999
Transport of Isobutyrylglycine into Extracellular Space | isobutyrylglycine [cytosol] -> isobutyrylglycine [extracellular] | several | 3.1.2.2 | - | 20836999
Transport of N-Acetyl-L-Cysteine into Cytosol | N-acetyl-L-cysteine [mitochondria] <-> N-acetyl-L-cysteine [cytosol] | several | - | - | -
Transport of N-Acetyl-L-Cysteine into Extracellular Space | N-acetyl-L-cysteine [cytosol] <-> N-acetyl-L-cysteine [extracellular] | several | - | - | -
Transport of Trans-4-Coumarate, Mitochondrial | 4-coumarate [mitochondria] <-> 4-coumarate [cytosol] | several | - | - | -
Transport of 4-Hydroxybenzoate, Extracellular Space | 4-hydroxybenzoate [cytosol] -> 4-hydroxybenzoate [extracellular] | several | - | - | -
Transport of Succinic Semialdehyde, Mitochondrial | succinate semialdehyde [mitochondria] <-> succinate semialdehyde [cytosol] | several | - | - | -
Transport of Succinic Semialdehyde, Extracellular Space | succinate semialdehyde [cytosol] <-> succinate semialdehyde [extracellular] | several | 3.1.2.2 | - | -
Transport of 15(R)-HEPE, Endoplasmatic Reticulum, Active Transport | 15(R)-HEPE [endoplasmic reticulum] + ATP [endoplasmic reticulum] + H2O [endoplasmic reticulum] -> 15(R)-HEPE [cytosol] + ADP [endoplasmic reticulum] + H+ [endoplasmic reticulum] + Pi [endoplasmic reticulum] | several | - | - | 24653705, 9831619, 5555776, 23104810
Transport of 15(R)-HEPE, Extracellular Space, Active Transport | 15(R)-HEPE [cytosol] + ATP [cytosol] + H2O [cytosol] -> ADP [cytosol] + H+ [cytosol] + Pi [cytosol] + 15(R)-HEPE [extracellular] | several | 3.1.2.2 | - | 24653705, 9831619, 5555776, 23104810
Transport of Succinic Semialdehyde, Mitochondrial | ecgonine-methyl ester [endoplasmic reticulum] <-> ecgonine-methyl ester [cytosol] | several | - | - | -
Transport of Succinic Semialdehyde, Extracellular Space | ecgonine-methyl ester [cytosol] <-> ecgonine-methyl ester [extracellular] | several | - | - | -
Transport of 12 Hydroxy Arachidonic Acid, Endoplasmatic Reticulum, Active Transport | 12-hydroxy-arachidonate [endoplasmic reticulum] + ATP [endoplasmic reticulum] + H2O [endoplasmic reticulum] -> ADP [endoplasmic reticulum] + H+ [endoplasmic reticulum] + Pi [endoplasmic reticulum] + 12-hydroxy-arachidonate [cytosol] | several | - | - | 9831619, 5555776, 23104810
Transport of 12 Hydroxy Arachidonic Acid, Extracellular Space, Active Transport | ATP [cytosol] + H2O [cytosol] + 12-hydroxy-arachidonate [cytosol] -> ADP [cytosol] + H+ [cytosol] + Pi [cytosol] + 12-hydroxy-arachidonate [extracellular] | several | - | - | 9831619, 5555776, 23104810
Transport of 18 Hydroxy Arachidonic Acid, Endoplasmatic Reticulum, Active Transport | 18-hydroxy-arachidonate [endoplasmic reticulum] + ATP [endoplasmic reticulum] + H2O [endoplasmic reticulum] -> ADP [endoplasmic reticulum] + H+ [endoplasmic reticulum] + Pi [endoplasmic reticulum] + 18-hydroxy-arachidonate [cytosol] | several | - | - | 9831619, 5555776, 23104810
Transport of 18 Hydroxy Arachidonic Acid, Extracellular Space, Active Transport | ATP [cytosol] + H2O [cytosol] + 18-hydroxy-arachidonate [cytosol] -> ADP [cytosol] + H+ [cytosol] + Pi [cytosol] + 18-hydroxy-arachidonate [extracellular] | several | - | - | 9831619, 5555776, 23104810
Transport of Squalene, Endoplasmatic Reticulum, within Chylomicron | squalene [endoplasmic reticulum] -> squalene [cytosol] | several | - | - | 10998465
Transport of Squalene, Extracellular Space, within Chylomicron | squalene [cytosol] -> squalene [extracellular] | several | - | - | 10998465
Transport of 5-Guanidino-2-Oxopentanoic Acid, Peroxisomal | 5-guanidino-2-oxopentanoate [peroxisome] <-> 5-guanidino-2-oxopentanoate [cytosol] | several | - | - | -
Transport of 5-Guanidino-2-Oxopentanoic Acid, Extracellular | 5-guanidino-2-oxopentanoate [cytosol] <-> 5-guanidino-2-oxopentanoate [extracellular] | several | - | - | -
Transport of 3Beta-Hydroxyandrost-5-En-17-One | ATP [cytosol] + dehydroepiandrosterone [cytosol] + H2O [cytosol] -> ADP [cytosol] + H+ [cytosol] + Pi [cytosol] + dehydroepiandrosterone [extracellular] | several | - | - | 15448171
Transport of 16Alpha-Hydroxydehydroepiandrosterone, Endoplasmatic Reticulum | 16alpha-hydroxydehydroepiandrosterone [endoplasmic reticulum] + ATP [cytosol] + H2O [cytosol] -> ADP [cytosol] + H+ [cytosol] + Pi [cytosol] + 16alpha-hydroxydehydroepiandrosterone [cytosol] | several | - | - | 15290871